Organism: Solanum tuberosum
Source: MapMan bin assignment (Mercator4 v7, UniTato)

Genes assigned to this bin (1):
- Soltu.DM.08G017010

MapMan bin: Protein biosynthesis > organellar translation machinery > mitochondrial ribosome biogenesis > large ribosomal subunit proteome > component *(uL17m)
Identifier: 17.6.1.2.15
Parent bin: Protein biosynthesis > organellar translation machinery > mitochondrial ribosome biogenesis > large ribosomal subunit proteome
